Kalax.0435s0042 targets (part 1 of 2)
Kalanchoe marnieriana, PlantRegMap

Method: promoter scan with the factor's binding motif, no further support

Genes with the motif in their promoter (3236):
Kalax.0001s0003 Kalax.0001s0035 Kalax.0001s0037 Kalax.0001s0044 Kalax.0001s0051 Kalax.0001s0057 Kalax.0001s0060 Kalax.0001s0078 Kalax.0001s0092 Kalax.0001s0094 Kalax.0001s0104 Kalax.0001s0134 Kalax.0001s0144 Kalax.0001s0171 Kalax.0001s0207 Kalax.0001s0211 Kalax.0001s0224 Kalax.0001s0236 Kalax.0001s0239 Kalax.0001s0257 Kalax.0001s0267 Kalax.0002s0017 Kalax.0002s0023 Kalax.0002s0026 Kalax.0002s0036
Kalax.0002s0060 Kalax.0002s0069 Kalax.0002s0075 Kalax.0002s0088 Kalax.0002s0089 Kalax.0002s0113 Kalax.0002s0114 Kalax.0002s0130 Kalax.0002s0135 Kalax.0002s0166 Kalax.0002s0183 Kalax.0002s0203 Kalax.0002s0227 Kalax.0002s0233 Kalax.0002s0237 Kalax.0002s0251 Kalax.0002s0264 Kalax.0002s0273 Kalax.0002s0293 Kalax.0002s0307 Kalax.0002s0314 Kalax.0002s0315 Kalax.0002s0327 Kalax.0002s0334 Kalax.0003s0003
Kalax.0003s0006 Kalax.0003s0007 Kalax.0003s0027 Kalax.0003s0053 Kalax.0003s0069 Kalax.0003s0091 Kalax.0003s0093 Kalax.0003s0116 Kalax.0003s0137 Kalax.0003s0152 Kalax.0003s0200 Kalax.0003s0206 Kalax.0003s0213 Kalax.0003s0227 Kalax.0003s0230 Kalax.0003s0231 Kalax.0003s0239 Kalax.0003s0256 Kalax.0003s0261 Kalax.0003s0269 Kalax.0003s0298 Kalax.0004s0025 Kalax.0004s0069 Kalax.0004s0072 Kalax.0004s0086
Kalax.0004s0089 Kalax.0004s0113 Kalax.0004s0115 Kalax.0004s0118 Kalax.0004s0126 Kalax.0004s0129 Kalax.0004s0141 Kalax.0004s0143 Kalax.0004s0156 Kalax.0004s0159 Kalax.0004s0242 Kalax.0004s0256 Kalax.0004s0268 Kalax.0004s0282 Kalax.0004s0286 Kalax.0004s0287 Kalax.0004s0313 Kalax.0005s0002 Kalax.0005s0016 Kalax.0005s0030 Kalax.0005s0141 Kalax.0005s0143 Kalax.0005s0162 Kalax.0005s0176 Kalax.0005s0231
Kalax.0005s0232 Kalax.0005s0243 Kalax.0005s0257 Kalax.0005s0260 Kalax.0005s0269 Kalax.0005s0284 Kalax.0005s0303 Kalax.0006s0007 Kalax.0006s0031 Kalax.0006s0041 Kalax.0006s0058 Kalax.0006s0082 Kalax.0006s0095 Kalax.0006s0112 Kalax.0006s0129 Kalax.0006s0141 Kalax.0006s0148 Kalax.0006s0149 Kalax.0006s0150 Kalax.0006s0155 Kalax.0006s0165 Kalax.0006s0213 Kalax.0006s0215 Kalax.0006s0222 Kalax.0006s0223
Kalax.0006s0229 Kalax.0006s0232 Kalax.0006s0242 Kalax.0006s0262 Kalax.0006s0265 Kalax.0006s0269 Kalax.0006s0278 Kalax.0007s0005 Kalax.0007s0008 Kalax.0007s0029 Kalax.0007s0115 Kalax.0007s0117 Kalax.0007s0129 Kalax.0007s0136 Kalax.0007s0137 Kalax.0007s0181 Kalax.0007s0185 Kalax.0007s0213 Kalax.0007s0216 Kalax.0007s0225 Kalax.0008s0012 Kalax.0008s0027 Kalax.0008s0042 Kalax.0008s0073 Kalax.0008s0082
Kalax.0008s0087 Kalax.0008s0124 Kalax.0008s0143 Kalax.0008s0159 Kalax.0008s0160 Kalax.0008s0175 Kalax.0008s0176 Kalax.0008s0185 Kalax.0008s0189 Kalax.0008s0194 Kalax.0008s0195 Kalax.0008s0196 Kalax.0008s0200 Kalax.0008s0207 Kalax.0008s0222 Kalax.0009s0005 Kalax.0009s0031 Kalax.0009s0050 Kalax.0009s0076 Kalax.0009s0105 Kalax.0009s0128 Kalax.0009s0138 Kalax.0009s0150 Kalax.0009s0199 Kalax.0009s0212
Kalax.0009s0221 Kalax.0009s0282 Kalax.0009s0283 Kalax.0010s0011 Kalax.0010s0027 Kalax.0010s0081 Kalax.0010s0091 Kalax.0010s0108 Kalax.0010s0118 Kalax.0010s0119 Kalax.0010s0136 Kalax.0010s0137 Kalax.0010s0143 Kalax.0010s0164 Kalax.0010s0181 Kalax.0010s0194 Kalax.0010s0201 Kalax.0010s0224 Kalax.0010s0230 Kalax.0010s0243 Kalax.0010s0254 Kalax.0010s0255 Kalax.0010s0256 Kalax.0010s0278 Kalax.0011s0013
Kalax.0011s0028 Kalax.0011s0039 Kalax.0011s0052 Kalax.0011s0060 Kalax.0011s0064 Kalax.0011s0066 Kalax.0011s0067 Kalax.0011s0076 Kalax.0011s0106 Kalax.0011s0108 Kalax.0011s0117 Kalax.0011s0119 Kalax.0011s0189 Kalax.0011s0192 Kalax.0011s0207 Kalax.0012s0003 Kalax.0012s0020 Kalax.0012s0035 Kalax.0012s0044 Kalax.0012s0055 Kalax.0012s0065 Kalax.0012s0099 Kalax.0012s0171 Kalax.0012s0193 Kalax.0012s0218
Kalax.0012s0223 Kalax.0012s0224 Kalax.0012s0225 Kalax.0012s0226 Kalax.0012s0256 Kalax.0013s0021 Kalax.0013s0023 Kalax.0013s0024 Kalax.0013s0033 Kalax.0013s0034 Kalax.0013s0036 Kalax.0013s0059 Kalax.0013s0086 Kalax.0013s0087 Kalax.0013s0092 Kalax.0013s0101 Kalax.0013s0105 Kalax.0013s0108 Kalax.0013s0123 Kalax.0013s0124 Kalax.0013s0134 Kalax.0013s0138 Kalax.0013s0140 Kalax.0013s0153 Kalax.0013s0168
Kalax.0013s0201 Kalax.0013s0220 Kalax.0013s0241 Kalax.0013s0247 Kalax.0013s0274 Kalax.0014s0032 Kalax.0014s0033 Kalax.0014s0039 Kalax.0014s0088 Kalax.0014s0090 Kalax.0014s0097 Kalax.0014s0103 Kalax.0014s0106 Kalax.0014s0107 Kalax.0014s0119 Kalax.0014s0120 Kalax.0014s0124 Kalax.0014s0128 Kalax.0014s0145 Kalax.0014s0146 Kalax.0014s0148 Kalax.0014s0150 Kalax.0014s0157 Kalax.0014s0158 Kalax.0014s0168
Kalax.0014s0179 Kalax.0015s0002 Kalax.0015s0010 Kalax.0015s0011 Kalax.0015s0021 Kalax.0015s0027 Kalax.0015s0050 Kalax.0015s0071 Kalax.0015s0077 Kalax.0015s0105 Kalax.0015s0107 Kalax.0015s0113 Kalax.0015s0117 Kalax.0015s0120 Kalax.0015s0125 Kalax.0015s0129 Kalax.0015s0130 Kalax.0015s0139 Kalax.0015s0157 Kalax.0015s0158 Kalax.0015s0170 Kalax.0015s0171 Kalax.0015s0182 Kalax.0016s0011 Kalax.0016s0063
Kalax.0016s0076 Kalax.0016s0096 Kalax.0016s0106 Kalax.0016s0120 Kalax.0016s0138 Kalax.0016s0167 Kalax.0016s0168 Kalax.0016s0180 Kalax.0016s0192 Kalax.0016s0199 Kalax.0016s0215 Kalax.0016s0219 Kalax.0016s0225 Kalax.0016s0232 Kalax.0016s0233 Kalax.0016s0251 Kalax.0017s0036 Kalax.0017s0043 Kalax.0017s0049 Kalax.0017s0092 Kalax.0017s0105 Kalax.0017s0110 Kalax.0017s0146 Kalax.0017s0147 Kalax.0017s0149
Kalax.0017s0152 Kalax.0017s0154 Kalax.0017s0162 Kalax.0017s0165 Kalax.0017s0180 Kalax.0017s0191 Kalax.0017s0201 Kalax.0017s0220 Kalax.0017s0226 Kalax.0018s0004 Kalax.0018s0013 Kalax.0018s0014 Kalax.0018s0018 Kalax.0018s0060 Kalax.0018s0061 Kalax.0018s0085 Kalax.0018s0091 Kalax.0018s0098 Kalax.0018s0103 Kalax.0018s0117 Kalax.0018s0141 Kalax.0018s0143 Kalax.0018s0146 Kalax.0018s0159 Kalax.0018s0190
Kalax.0019s0006 Kalax.0019s0019 Kalax.0019s0029 Kalax.0019s0033 Kalax.0019s0048 Kalax.0019s0051 Kalax.0019s0057 Kalax.0019s0058 Kalax.0019s0063 Kalax.0019s0064 Kalax.0019s0065 Kalax.0019s0071 Kalax.0019s0073 Kalax.0019s0104 Kalax.0019s0106 Kalax.0019s0110 Kalax.0019s0113 Kalax.0019s0114 Kalax.0019s0130 Kalax.0019s0145 Kalax.0019s0170 Kalax.0020s0045 Kalax.0020s0046 Kalax.0020s0047 Kalax.0020s0051
Kalax.0020s0052 Kalax.0020s0070 Kalax.0020s0088 Kalax.0020s0109 Kalax.0020s0113 Kalax.0020s0119 Kalax.0020s0160 Kalax.0020s0177 Kalax.0020s0178 Kalax.0020s0203 Kalax.0021s0032 Kalax.0021s0053 Kalax.0021s0056 Kalax.0021s0100 Kalax.0021s0114 Kalax.0021s0120 Kalax.0021s0130 Kalax.0022s0006 Kalax.0022s0008 Kalax.0022s0037 Kalax.0022s0054 Kalax.0022s0056 Kalax.0022s0057 Kalax.0022s0079 Kalax.0022s0085
Kalax.0022s0101 Kalax.0022s0110 Kalax.0022s0121 Kalax.0022s0142 Kalax.0022s0164 Kalax.0022s0165 Kalax.0022s0172 Kalax.0022s0179 Kalax.0022s0184 Kalax.0022s0199 Kalax.0022s0203 Kalax.0023s0009 Kalax.0023s0034 Kalax.0023s0039 Kalax.0023s0050 Kalax.0023s0059 Kalax.0023s0095 Kalax.0023s0104 Kalax.0023s0136 Kalax.0023s0144 Kalax.0023s0154 Kalax.0024s0014 Kalax.0024s0033 Kalax.0024s0046 Kalax.0024s0054
Kalax.0024s0066 Kalax.0024s0095 Kalax.0024s0124 Kalax.0024s0133 Kalax.0024s0134 Kalax.0024s0149 Kalax.0024s0153 Kalax.0024s0160 Kalax.0024s0170 Kalax.0024s0184 Kalax.0025s0013 Kalax.0025s0021 Kalax.0025s0084 Kalax.0025s0085 Kalax.0025s0094 Kalax.0025s0099 Kalax.0026s0015 Kalax.0026s0023 Kalax.0026s0031 Kalax.0026s0039 Kalax.0026s0056 Kalax.0026s0069 Kalax.0026s0108 Kalax.0026s0118 Kalax.0026s0140
Kalax.0026s0169 Kalax.0026s0185 Kalax.0026s0191 Kalax.0026s0197 Kalax.0027s0011 Kalax.0027s0014 Kalax.0027s0018 Kalax.0027s0021 Kalax.0027s0036 Kalax.0027s0062 Kalax.0027s0079 Kalax.0027s0129 Kalax.0027s0131 Kalax.0028s0002 Kalax.0028s0029 Kalax.0028s0060 Kalax.0028s0061 Kalax.0028s0073 Kalax.0028s0081 Kalax.0028s0085 Kalax.0028s0102 Kalax.0028s0109 Kalax.0028s0151 Kalax.0028s0152 Kalax.0028s0174
Kalax.0028s0181 Kalax.0028s0190 Kalax.0029s0012 Kalax.0029s0036 Kalax.0029s0039 Kalax.0029s0044 Kalax.0029s0057 Kalax.0029s0064 Kalax.0029s0066 Kalax.0029s0067 Kalax.0029s0087 Kalax.0029s0106 Kalax.0029s0157 Kalax.0030s0017 Kalax.0030s0024 Kalax.0030s0036 Kalax.0030s0049 Kalax.0030s0105 Kalax.0030s0118 Kalax.0030s0122 Kalax.0030s0136 Kalax.0030s0140 Kalax.0030s0147 Kalax.0030s0148 Kalax.0030s0149
Kalax.0030s0150 Kalax.0031s0002 Kalax.0031s0029 Kalax.0031s0033 Kalax.0031s0036 Kalax.0031s0056 Kalax.0031s0101 Kalax.0031s0120 Kalax.0032s0002 Kalax.0032s0036 Kalax.0032s0043 Kalax.0032s0066 Kalax.0032s0068 Kalax.0032s0081 Kalax.0032s0089 Kalax.0032s0092 Kalax.0032s0095 Kalax.0032s0103 Kalax.0032s0119 Kalax.0032s0126 Kalax.0032s0127 Kalax.0032s0130 Kalax.0032s0141 Kalax.0032s0145 Kalax.0032s0151
Kalax.0032s0152 Kalax.0033s0051 Kalax.0033s0055 Kalax.0033s0068 Kalax.0033s0080 Kalax.0033s0112 Kalax.0033s0142 Kalax.0033s0152 Kalax.0033s0153 Kalax.0033s0158 Kalax.0034s0009 Kalax.0034s0015 Kalax.0034s0036 Kalax.0034s0041 Kalax.0034s0049 Kalax.0034s0061 Kalax.0034s0062 Kalax.0034s0070 Kalax.0034s0074 Kalax.0034s0083 Kalax.0034s0084 Kalax.0034s0095 Kalax.0034s0129 Kalax.0034s0158 Kalax.0034s0170
Kalax.0034s0171 Kalax.0034s0173 Kalax.0034s0182 Kalax.0034s0184 Kalax.0035s0032 Kalax.0035s0039 Kalax.0035s0042 Kalax.0035s0044 Kalax.0035s0048 Kalax.0035s0062 Kalax.0035s0073 Kalax.0035s0102 Kalax.0035s0109 Kalax.0035s0111 Kalax.0035s0120 Kalax.0036s0014 Kalax.0036s0017 Kalax.0036s0022 Kalax.0036s0040 Kalax.0036s0052 Kalax.0036s0070 Kalax.0036s0084 Kalax.0036s0096 Kalax.0036s0099 Kalax.0036s0103
Kalax.0036s0112 Kalax.0036s0129 Kalax.0036s0131 Kalax.0036s0147 Kalax.0036s0153 Kalax.0036s0164 Kalax.0036s0166 Kalax.0037s0018 Kalax.0037s0037 Kalax.0037s0077 Kalax.0037s0083 Kalax.0037s0095 Kalax.0037s0106 Kalax.0037s0115 Kalax.0037s0133 Kalax.0037s0136 Kalax.0037s0156 Kalax.0038s0018 Kalax.0038s0019 Kalax.0038s0033 Kalax.0038s0035 Kalax.0038s0038 Kalax.0038s0052 Kalax.0038s0079 Kalax.0038s0088
Kalax.0038s0089 Kalax.0038s0094 Kalax.0038s0098 Kalax.0038s0099 Kalax.0038s0102 Kalax.0038s0103 Kalax.0038s0104 Kalax.0038s0107 Kalax.0038s0118 Kalax.0038s0165 Kalax.0038s0175 Kalax.0039s0021 Kalax.0039s0033 Kalax.0039s0034 Kalax.0039s0047 Kalax.0039s0075 Kalax.0039s0078 Kalax.0039s0079 Kalax.0039s0093 Kalax.0040s0008 Kalax.0040s0012 Kalax.0040s0025 Kalax.0040s0046 Kalax.0040s0053 Kalax.0040s0067
Kalax.0040s0075 Kalax.0040s0110 Kalax.0040s0120 Kalax.0041s0008 Kalax.0041s0010 Kalax.0041s0015 Kalax.0041s0022 Kalax.0041s0025 Kalax.0041s0028 Kalax.0041s0061 Kalax.0041s0068 Kalax.0041s0075 Kalax.0041s0076 Kalax.0041s0093 Kalax.0041s0141 Kalax.0042s0048 Kalax.0042s0055 Kalax.0042s0100 Kalax.0042s0102 Kalax.0042s0106 Kalax.0042s0107 Kalax.0042s0126 Kalax.0042s0127 Kalax.0042s0149 Kalax.0042s0154
Kalax.0042s0155 Kalax.0043s0004 Kalax.0043s0005 Kalax.0043s0024 Kalax.0043s0031 Kalax.0043s0038 Kalax.0043s0041 Kalax.0043s0043 Kalax.0043s0093 Kalax.0043s0102 Kalax.0044s0009 Kalax.0044s0025 Kalax.0044s0031 Kalax.0044s0035 Kalax.0044s0041 Kalax.0044s0050 Kalax.0044s0056 Kalax.0044s0062 Kalax.0044s0076 Kalax.0044s0082 Kalax.0044s0104 Kalax.0044s0116 Kalax.0044s0143 Kalax.0044s0145 Kalax.0044s0159
Kalax.0045s0014 Kalax.0045s0019 Kalax.0045s0020 Kalax.0045s0039 Kalax.0045s0064 Kalax.0045s0080 Kalax.0045s0097 Kalax.0045s0109 Kalax.0045s0128 Kalax.0045s0150 Kalax.0046s0008 Kalax.0046s0018 Kalax.0046s0039 Kalax.0046s0068 Kalax.0046s0094 Kalax.0047s0015 Kalax.0047s0040 Kalax.0047s0093 Kalax.0048s0003 Kalax.0048s0026 Kalax.0048s0038 Kalax.0048s0049 Kalax.0048s0059 Kalax.0048s0060 Kalax.0048s0099
Kalax.0048s0100 Kalax.0048s0113 Kalax.0049s0008 Kalax.0049s0106 Kalax.0049s0107 Kalax.0049s0116 Kalax.0049s0138 Kalax.0049s0139 Kalax.0049s0148 Kalax.0050s0041 Kalax.0050s0053 Kalax.0050s0072 Kalax.0050s0094 Kalax.0050s0099 Kalax.0050s0108 Kalax.0050s0114 Kalax.0050s0115 Kalax.0050s0118 Kalax.0051s0039 Kalax.0051s0050 Kalax.0051s0088 Kalax.0051s0111 Kalax.0051s0125 Kalax.0052s0014 Kalax.0052s0028
Kalax.0052s0044 Kalax.0052s0056 Kalax.0052s0057 Kalax.0052s0058 Kalax.0052s0064 Kalax.0052s0066 Kalax.0052s0121 Kalax.0052s0124 Kalax.0053s0019 Kalax.0053s0027 Kalax.0053s0039 Kalax.0053s0054 Kalax.0053s0085 Kalax.0053s0095 Kalax.0053s0101 Kalax.0053s0105 Kalax.0053s0109 Kalax.0053s0118 Kalax.0053s0120 Kalax.0053s0127 Kalax.0054s0005 Kalax.0054s0019 Kalax.0054s0025 Kalax.0054s0027 Kalax.0054s0030
Kalax.0054s0092 Kalax.0054s0096 Kalax.0054s0099 Kalax.0054s0107 Kalax.0054s0122 Kalax.0055s0008 Kalax.0055s0018 Kalax.0055s0062 Kalax.0055s0084 Kalax.0055s0107 Kalax.0055s0134 Kalax.0056s0029 Kalax.0056s0038 Kalax.0056s0044 Kalax.0056s0068 Kalax.0056s0079 Kalax.0056s0096 Kalax.0056s0099 Kalax.0056s0105 Kalax.0056s0124 Kalax.0056s0126 Kalax.0056s0127 Kalax.0057s0001 Kalax.0057s0025 Kalax.0057s0045
Kalax.0057s0047 Kalax.0057s0050 Kalax.0057s0062 Kalax.0057s0069 Kalax.0057s0072 Kalax.0057s0090 Kalax.0057s0091 Kalax.0057s0116 Kalax.0057s0157 Kalax.0058s0009 Kalax.0058s0012 Kalax.0058s0025 Kalax.0058s0030 Kalax.0058s0044 Kalax.0058s0045 Kalax.0058s0063 Kalax.0058s0089 Kalax.0058s0091 Kalax.0058s0097 Kalax.0058s0112 Kalax.0059s0065 Kalax.0060s0010 Kalax.0060s0011 Kalax.0060s0021 Kalax.0060s0060
Kalax.0060s0066 Kalax.0060s0087 Kalax.0060s0100 Kalax.0060s0102 Kalax.0060s0104 Kalax.0060s0127 Kalax.0060s0131 Kalax.0060s0134 Kalax.0060s0138 Kalax.0060s0142 Kalax.0060s0148 Kalax.0061s0003 Kalax.0061s0005 Kalax.0061s0074 Kalax.0061s0078 Kalax.0061s0102 Kalax.0061s0112 Kalax.0061s0131 Kalax.0061s0145 Kalax.0061s0146 Kalax.0061s0148 Kalax.0062s0013 Kalax.0062s0042 Kalax.0062s0046 Kalax.0062s0053
Kalax.0062s0065 Kalax.0062s0103 Kalax.0063s0002 Kalax.0063s0014 Kalax.0063s0021 Kalax.0063s0027 Kalax.0063s0068 Kalax.0063s0083 Kalax.0063s0087 Kalax.0063s0093 Kalax.0063s0100 Kalax.0063s0123 Kalax.0063s0126 Kalax.0063s0129 Kalax.0063s0139 Kalax.0064s0019 Kalax.0064s0025 Kalax.0064s0036 Kalax.0064s0061 Kalax.0064s0081 Kalax.0064s0082 Kalax.0065s0016 Kalax.0065s0026 Kalax.0065s0032 Kalax.0065s0039
Kalax.0065s0065 Kalax.0065s0074 Kalax.0065s0096 Kalax.0065s0108 Kalax.0066s0004 Kalax.0066s0009 Kalax.0066s0040 Kalax.0066s0043 Kalax.0066s0071 Kalax.0066s0090 Kalax.0066s0097 Kalax.0067s0017 Kalax.0067s0033 Kalax.0067s0049 Kalax.0067s0068 Kalax.0067s0091 Kalax.0067s0117 Kalax.0067s0127 Kalax.0068s0029 Kalax.0068s0048 Kalax.0068s0062 Kalax.0068s0097 Kalax.0069s0055 Kalax.0070s0016 Kalax.0070s0028
Kalax.0070s0029 Kalax.0070s0030 Kalax.0070s0033 Kalax.0070s0037 Kalax.0071s0047 Kalax.0071s0049 Kalax.0071s0063 Kalax.0072s0033 Kalax.0072s0042 Kalax.0072s0043 Kalax.0072s0054 Kalax.0072s0074 Kalax.0072s0075 Kalax.0072s0097 Kalax.0072s0098 Kalax.0073s0006 Kalax.0073s0040 Kalax.0073s0044 Kalax.0073s0069 Kalax.0073s0084 Kalax.0073s0085 Kalax.0073s0090 Kalax.0073s0094 Kalax.0073s0095 Kalax.0074s0029
Kalax.0074s0049 Kalax.0075s0008 Kalax.0075s0018 Kalax.0075s0034 Kalax.0075s0036 Kalax.0075s0045 Kalax.0075s0051 Kalax.0075s0052 Kalax.0075s0055 Kalax.0075s0056 Kalax.0075s0057 Kalax.0076s0008 Kalax.0076s0040 Kalax.0076s0043 Kalax.0076s0081 Kalax.0077s0017 Kalax.0077s0057 Kalax.0077s0068 Kalax.0077s0069 Kalax.0077s0084 Kalax.0078s0043 Kalax.0078s0077 Kalax.0078s0088 Kalax.0078s0089 Kalax.0078s0092
Kalax.0079s0049 Kalax.0079s0050 Kalax.0079s0062 Kalax.0080s0004 Kalax.0080s0005 Kalax.0080s0048 Kalax.0080s0052 Kalax.0080s0055 Kalax.0081s0007 Kalax.0081s0008 Kalax.0081s0064 Kalax.0081s0111 Kalax.0082s0007 Kalax.0082s0019 Kalax.0082s0021 Kalax.0082s0028 Kalax.0082s0029 Kalax.0082s0099 Kalax.0083s0023 Kalax.0083s0054 Kalax.0084s0029 Kalax.0084s0037 Kalax.0084s0054 Kalax.0084s0058 Kalax.0084s0097
Kalax.0085s0034 Kalax.0085s0041 Kalax.0085s0065 Kalax.0085s0079 Kalax.0085s0095 Kalax.0085s0106 Kalax.0085s0118 Kalax.0085s0119 Kalax.0086s0019 Kalax.0086s0035 Kalax.0086s0036 Kalax.0086s0055 Kalax.0086s0076 Kalax.0086s0083 Kalax.0086s0097 Kalax.0087s0002 Kalax.0087s0005 Kalax.0087s0016 Kalax.0087s0017 Kalax.0087s0024 Kalax.0087s0036 Kalax.0087s0067 Kalax.0087s0081 Kalax.0087s0083 Kalax.0087s0085
Kalax.0088s0030 Kalax.0088s0032 Kalax.0088s0043 Kalax.0088s0064 Kalax.0088s0066 Kalax.0088s0077 Kalax.0088s0079 Kalax.0088s0094 Kalax.0089s0017 Kalax.0089s0021 Kalax.0089s0045 Kalax.0089s0052 Kalax.0089s0053 Kalax.0089s0064 Kalax.0089s0072 Kalax.0090s0005 Kalax.0090s0009 Kalax.0090s0031 Kalax.0090s0048 Kalax.0090s0061 Kalax.0090s0070 Kalax.0090s0077 Kalax.0091s0002 Kalax.0091s0009 Kalax.0091s0018
Kalax.0091s0031 Kalax.0091s0034 Kalax.0091s0040 Kalax.0091s0048 Kalax.0091s0096 Kalax.0091s0100 Kalax.0091s0109 Kalax.0091s0116 Kalax.0092s0003 Kalax.0092s0021 Kalax.0092s0031 Kalax.0092s0095 Kalax.0092s0108 Kalax.0093s0026 Kalax.0093s0034 Kalax.0093s0038 Kalax.0093s0051 Kalax.0093s0055 Kalax.0093s0056 Kalax.0093s0092 Kalax.0094s0011 Kalax.0094s0016 Kalax.0094s0017 Kalax.0094s0020 Kalax.0094s0021
Kalax.0094s0022 Kalax.0095s0004 Kalax.0095s0081 Kalax.0095s0088 Kalax.0095s0091 Kalax.0096s0017 Kalax.0096s0032 Kalax.0096s0063 Kalax.0096s0068 Kalax.0096s0078 Kalax.0096s0079 Kalax.0096s0084 Kalax.0097s0013 Kalax.0097s0028 Kalax.0097s0029 Kalax.0097s0074 Kalax.0097s0076 Kalax.0097s0077 Kalax.0097s0093 Kalax.0097s0104 Kalax.0098s0002 Kalax.0098s0012 Kalax.0098s0015 Kalax.0098s0033 Kalax.0098s0035
Kalax.0098s0063 Kalax.0098s0064 Kalax.0099s0007 Kalax.0099s0076 Kalax.0099s0083 Kalax.0100s0011 Kalax.0100s0034 Kalax.0100s0040 Kalax.0100s0097 Kalax.0100s0100 Kalax.0100s0103 Kalax.0101s0037 Kalax.0101s0045 Kalax.0102s0002 Kalax.0102s0011 Kalax.0102s0019 Kalax.0102s0022 Kalax.0102s0025 Kalax.0102s0026 Kalax.0102s0027 Kalax.0102s0043 Kalax.0102s0046 Kalax.0102s0055 Kalax.0102s0065 Kalax.0102s0067
Kalax.0102s0077 Kalax.0102s0083 Kalax.0102s0085 Kalax.0103s0034 Kalax.0103s0035 Kalax.0103s0061 Kalax.0103s0077 Kalax.0103s0078 Kalax.0104s0021 Kalax.0104s0038 Kalax.0104s0049 Kalax.0104s0063 Kalax.0104s0072 Kalax.0105s0005 Kalax.0105s0013 Kalax.0105s0027 Kalax.0105s0044 Kalax.0105s0045 Kalax.0105s0066 Kalax.0105s0070 Kalax.0105s0078 Kalax.0105s0079 Kalax.0105s0080 Kalax.0106s0013 Kalax.0106s0034
Kalax.0106s0074 Kalax.0107s0027 Kalax.0107s0047 Kalax.0107s0048 Kalax.0108s0009 Kalax.0108s0010 Kalax.0108s0020 Kalax.0108s0051 Kalax.0108s0068 Kalax.0109s0018 Kalax.0109s0019 Kalax.0109s0026 Kalax.0109s0042 Kalax.0109s0063 Kalax.0109s0104 Kalax.0110s0029 Kalax.0110s0040 Kalax.0110s0079 Kalax.0110s0088 Kalax.0110s0089 Kalax.0111s0044 Kalax.0111s0045 Kalax.0111s0059 Kalax.0111s0080 Kalax.0112s0048
Kalax.0112s0057 Kalax.0112s0063 Kalax.0112s0075 Kalax.0112s0076 Kalax.0112s0096 Kalax.0113s0048 Kalax.0114s0001 Kalax.0114s0023 Kalax.0114s0037 Kalax.0114s0054 Kalax.0114s0056 Kalax.0114s0062 Kalax.0114s0069 Kalax.0114s0070 Kalax.0114s0074 Kalax.0114s0105 Kalax.0114s0115 Kalax.0114s0118 Kalax.0115s0024 Kalax.0115s0030 Kalax.0115s0036 Kalax.0115s0082 Kalax.0115s0089 Kalax.0115s0098 Kalax.0116s0028
Kalax.0116s0063 Kalax.0116s0066 Kalax.0117s0002 Kalax.0117s0009 Kalax.0117s0034 Kalax.0117s0061 Kalax.0117s0063 Kalax.0117s0076 Kalax.0117s0084 Kalax.0118s0035 Kalax.0118s0040 Kalax.0118s0051 Kalax.0118s0058 Kalax.0118s0070 Kalax.0119s0032 Kalax.0119s0049 Kalax.0120s0030 Kalax.0120s0034 Kalax.0120s0044 Kalax.0121s0058 Kalax.0122s0008 Kalax.0122s0046 Kalax.0122s0065 Kalax.0123s0029 Kalax.0123s0050
Kalax.0124s0070 Kalax.0125s0004 Kalax.0125s0028 Kalax.0125s0040 Kalax.0126s0015 Kalax.0126s0032 Kalax.0126s0041 Kalax.0126s0061 Kalax.0126s0063 Kalax.0126s0066 Kalax.0126s0071 Kalax.0126s0072 Kalax.0127s0010 Kalax.0127s0064 Kalax.0127s0074 Kalax.0128s0018 Kalax.0128s0019 Kalax.0128s0024 Kalax.0128s0032 Kalax.0128s0034 Kalax.0128s0042 Kalax.0128s0074 Kalax.0128s0075 Kalax.0130s0016 Kalax.0130s0038
Kalax.0130s0041 Kalax.0130s0042 Kalax.0130s0044 Kalax.0130s0045 Kalax.0130s0048 Kalax.0130s0056 Kalax.0130s0063 Kalax.0130s0071 Kalax.0130s0085 Kalax.0131s0037 Kalax.0131s0038 Kalax.0131s0056 Kalax.0131s0063 Kalax.0131s0069 Kalax.0131s0080 Kalax.0131s0083 Kalax.0132s0013 Kalax.0132s0057 Kalax.0132s0084 Kalax.0133s0003 Kalax.0133s0016 Kalax.0133s0019 Kalax.0133s0025 Kalax.0134s0004 Kalax.0134s0016
Kalax.0134s0020 Kalax.0134s0026 Kalax.0134s0043 Kalax.0135s0005 Kalax.0135s0008 Kalax.0135s0041 Kalax.0136s0003 Kalax.0136s0010 Kalax.0136s0029 Kalax.0136s0033 Kalax.0136s0040 Kalax.0136s0043 Kalax.0136s0044 Kalax.0136s0048 Kalax.0136s0053 Kalax.0136s0056 Kalax.0136s0058 Kalax.0136s0064 Kalax.0136s0073 Kalax.0136s0074 Kalax.0136s0077 Kalax.0136s0082 Kalax.0136s0084 Kalax.0136s0087 Kalax.0136s0094
Kalax.0136s0095 Kalax.0136s0133 Kalax.0137s0015 Kalax.0137s0033 Kalax.0137s0042 Kalax.0137s0069 Kalax.0137s0070 Kalax.0137s0071 Kalax.0137s0072 Kalax.0138s0007 Kalax.0138s0011 Kalax.0138s0049 Kalax.0139s0032 Kalax.0139s0063 Kalax.0140s0012 Kalax.0140s0019 Kalax.0140s0032 Kalax.0140s0033 Kalax.0140s0039 Kalax.0140s0046 Kalax.0140s0053 Kalax.0140s0058 Kalax.0140s0074 Kalax.0140s0097 Kalax.0141s0038
Kalax.0141s0042 Kalax.0142s0003 Kalax.0143s0035 Kalax.0143s0040 Kalax.0143s0047 Kalax.0144s0008 Kalax.0144s0053 Kalax.0145s0002 Kalax.0145s0032 Kalax.0145s0035 Kalax.0145s0043 Kalax.0145s0054 Kalax.0146s0002 Kalax.0146s0013 Kalax.0146s0030 Kalax.0146s0039 Kalax.0146s0046 Kalax.0146s0075 Kalax.0146s0077 Kalax.0146s0079 Kalax.0146s0082 Kalax.0146s0088 Kalax.0147s0043 Kalax.0147s0057 Kalax.0147s0058
Kalax.0147s0066 Kalax.0148s0039 Kalax.0149s0013 Kalax.0150s0046 Kalax.0150s0050 Kalax.0150s0052 Kalax.0151s0048 Kalax.0151s0049 Kalax.0152s0004 Kalax.0152s0009 Kalax.0152s0012 Kalax.0152s0022 Kalax.0152s0032 Kalax.0152s0052 Kalax.0152s0056 Kalax.0152s0057 Kalax.0152s0093 Kalax.0153s0002 Kalax.0153s0042 Kalax.0153s0059 Kalax.0154s0006 Kalax.0154s0043 Kalax.0155s0002 Kalax.0155s0042 Kalax.0155s0057
Kalax.0156s0029 Kalax.0156s0034 Kalax.0156s0055 Kalax.0156s0061 Kalax.0156s0063 Kalax.0156s0067 Kalax.0157s0008 Kalax.0157s0036 Kalax.0157s0044 Kalax.0157s0051 Kalax.0157s0056 Kalax.0158s0052 Kalax.0159s0011 Kalax.0159s0047 Kalax.0159s0059 Kalax.0159s0061 Kalax.0160s0028 Kalax.0160s0029 Kalax.0160s0038 Kalax.0160s0041 Kalax.0160s0045 Kalax.0160s0049 Kalax.0160s0059 Kalax.0161s0032 Kalax.0162s0010
Kalax.0162s0034 Kalax.0162s0038 Kalax.0162s0052 Kalax.0162s0075 Kalax.0162s0103 Kalax.0162s0104 Kalax.0163s0025 Kalax.0163s0029 Kalax.0163s0030 Kalax.0163s0031 Kalax.0163s0039 Kalax.0164s0034 Kalax.0164s0052 Kalax.0164s0062 Kalax.0164s0065 Kalax.0165s0032 Kalax.0165s0041 Kalax.0165s0051 Kalax.0165s0058 Kalax.0165s0061 Kalax.0165s0063 Kalax.0166s0022 Kalax.0166s0036 Kalax.0166s0038 Kalax.0166s0054
Kalax.0166s0065 Kalax.0166s0071 Kalax.0168s0009 Kalax.0168s0019 Kalax.0168s0033 Kalax.0168s0034 Kalax.0168s0036 Kalax.0168s0037 Kalax.0168s0063 Kalax.0169s0002 Kalax.0169s0011 Kalax.0169s0019 Kalax.0169s0026 Kalax.0169s0034 Kalax.0169s0038 Kalax.0170s0003 Kalax.0170s0013 Kalax.0170s0039 Kalax.0170s0046 Kalax.0170s0052 Kalax.0170s0059 Kalax.0170s0065 Kalax.0171s0039 Kalax.0171s0041 Kalax.0171s0044
Kalax.0172s0002 Kalax.0172s0013 Kalax.0172s0018 Kalax.0172s0053 Kalax.0172s0071 Kalax.0173s0002 Kalax.0173s0014 Kalax.0173s0021 Kalax.0173s0035 Kalax.0174s0002 Kalax.0174s0007 Kalax.0174s0011 Kalax.0174s0012 Kalax.0174s0035 Kalax.0175s0006 Kalax.0175s0007 Kalax.0175s0012 Kalax.0176s0006 Kalax.0176s0029 Kalax.0176s0035 Kalax.0176s0038 Kalax.0176s0056 Kalax.0176s0062 Kalax.0177s0009 Kalax.0177s0019
Kalax.0177s0021 Kalax.0177s0023 Kalax.0177s0033 Kalax.0177s0073 Kalax.0177s0083 Kalax.0177s0087 Kalax.0178s0001 Kalax.0178s0018 Kalax.0178s0028 Kalax.0178s0031 Kalax.0178s0067 Kalax.0178s0069 Kalax.0179s0006 Kalax.0179s0019 Kalax.0179s0053 Kalax.0179s0058 Kalax.0179s0073 Kalax.0179s0083 Kalax.0180s0022 Kalax.0180s0028 Kalax.0180s0031 Kalax.0180s0034 Kalax.0180s0045 Kalax.0181s0004 Kalax.0181s0047
Kalax.0181s0070 Kalax.0181s0071 Kalax.0181s0080 Kalax.0182s0020 Kalax.0182s0021 Kalax.0182s0031 Kalax.0182s0038 Kalax.0182s0042 Kalax.0182s0069 Kalax.0182s0083 Kalax.0183s0018 Kalax.0183s0054 Kalax.0184s0025 Kalax.0185s0002 Kalax.0185s0015 Kalax.0185s0026 Kalax.0185s0050 Kalax.0185s0053 Kalax.0185s0055 Kalax.0186s0016 Kalax.0186s0017 Kalax.0186s0018 Kalax.0186s0032 Kalax.0186s0033 Kalax.0186s0034
Kalax.0187s0003 Kalax.0187s0004 Kalax.0187s0013 Kalax.0187s0015 Kalax.0187s0017 Kalax.0187s0018 Kalax.0187s0025 Kalax.0187s0039 Kalax.0187s0045 Kalax.0188s0027 Kalax.0189s0053 Kalax.0189s0068 Kalax.0189s0072 Kalax.0189s0075 Kalax.0191s0038 Kalax.0192s0010 Kalax.0192s0023 Kalax.0192s0025 Kalax.0192s0044 Kalax.0193s0015 Kalax.0193s0018 Kalax.0193s0020 Kalax.0193s0040 Kalax.0193s0058 Kalax.0193s0063
Kalax.0194s0027 Kalax.0194s0030 Kalax.0195s0015 Kalax.0195s0023 Kalax.0195s0024 Kalax.0195s0035 Kalax.0195s0036 Kalax.0195s0056 Kalax.0195s0059 Kalax.0195s0064 Kalax.0195s0071 Kalax.0196s0001 Kalax.0196s0002 Kalax.0196s0003 Kalax.0196s0014 Kalax.0196s0015 Kalax.0196s0028 Kalax.0196s0051 Kalax.0196s0060 Kalax.0196s0067 Kalax.0196s0083 Kalax.0196s0084 Kalax.0196s0097 Kalax.0196s0100 Kalax.0197s0017
Kalax.0197s0048 Kalax.0198s0006 Kalax.0198s0022 Kalax.0198s0044 Kalax.0199s0048 Kalax.0199s0052 Kalax.0200s0013 Kalax.0200s0017 Kalax.0200s0029 Kalax.0201s0035 Kalax.0201s0044 Kalax.0201s0052 Kalax.0202s0009 Kalax.0202s0013 Kalax.0202s0014 Kalax.0203s0034 Kalax.0203s0051 Kalax.0203s0052 Kalax.0204s0036 Kalax.0204s0046 Kalax.0204s0048 Kalax.0204s0052 Kalax.0204s0053 Kalax.0204s0086 Kalax.0205s0003
Kalax.0205s0022 Kalax.0205s0038 Kalax.0205s0073 Kalax.0205s0083 Kalax.0206s0002 Kalax.0206s0004 Kalax.0206s0016 Kalax.0206s0022 Kalax.0206s0046 Kalax.0206s0062 Kalax.0207s0005 Kalax.0208s0008 Kalax.0208s0038 Kalax.0209s0029 Kalax.0209s0043 Kalax.0209s0058 Kalax.0210s0005 Kalax.0210s0021 Kalax.0210s0025 Kalax.0210s0039 Kalax.0210s0047 Kalax.0210s0048 Kalax.0210s0059 Kalax.0210s0066 Kalax.0210s0069
Kalax.0211s0013 Kalax.0211s0015 Kalax.0211s0039 Kalax.0213s0002 Kalax.0213s0003 Kalax.0213s0031 Kalax.0213s0032 Kalax.0213s0056 Kalax.0214s0002 Kalax.0214s0013 Kalax.0214s0031 Kalax.0214s0033 Kalax.0215s0004 Kalax.0215s0010 Kalax.0215s0044 Kalax.0215s0060 Kalax.0216s0013 Kalax.0217s0031 Kalax.0217s0052 Kalax.0217s0065 Kalax.0218s0011 Kalax.0218s0012 Kalax.0218s0018 Kalax.0218s0019 Kalax.0218s0028
Kalax.0219s0004 Kalax.0219s0019 Kalax.0220s0002 Kalax.0220s0019 Kalax.0220s0046 Kalax.0220s0049 Kalax.0221s0003 Kalax.0221s0010 Kalax.0221s0013 Kalax.0221s0022 Kalax.0222s0024 Kalax.0222s0025 Kalax.0222s0035 Kalax.0223s0022 Kalax.0223s0035 Kalax.0225s0045 Kalax.0226s0013 Kalax.0226s0050 Kalax.0227s0015 Kalax.0227s0035 Kalax.0227s0049 Kalax.0227s0055 Kalax.0228s0021 Kalax.0229s0018 Kalax.0229s0028
